Organism: Mus musculus (translated from human by orthology)

Regulation collected from pathway and interaction resources:
Lypd3 (Ly6/PLAUR domain-containing protein 3) acts on [this gene product] [CellTalkDB, Fantom5, HINT, STRING, iTALK; PMID 32140067, 12592373, 20888340]
Signalling regulators without a cited paper, each activates [this gene product]: Foxa2 [Wang]
Foxa1 (Hepatocyte nuclear factor 3-alpha) induces transcription of [this gene product] [ARACNe-GTEx, ENCODE-proximal, ExTRI, GEREDB, NTNU.Curated, PAZAR, TFe, TRRUST, DoRothEA confidence A; PMID 16222343, 20048076]
Foxa2 (Hepatocyte nuclear factor 3-beta) induces transcription of [this gene product] [ARACNe-GTEx, GEREDB, TRRUST, DoRothEA confidence D; PMID 16222343, 20048076]
E2f4 (Transcription factor E2F4) regulates transcription of [this gene product] [HTRIdb; PMID 17531812]
Pa2g4 (Proliferation-associated protein 2G4) induces transcription of [this gene product] [TRRUST, DoRothEA confidence D; PMID 20048076]
Smad4 (SMAD family member 4) induces transcription of [this gene product] [ExTRI, NTNU.Curated; PMID 22945649]
Sox2 induces transcription of [this gene product] [ExTRI, NTNU.Curated, TFactS; PMID 20011520]
Spdef (SAM pointed domain-containing Ets transcription factor) induces transcription of [this gene product] [ARACNe-GTEx, TRRUST, DoRothEA confidence A; PMID 19786015]
Binding partners, no direction known: Brd7 [HPRD, SPIKE; PMID 16169070, 16713569]; Catsper1 [HuRI, IntAct; PMID 25416956, 32296183]; Ccdc90b [HPRD, SPIKE; PMID 16169070]; Crmp1 [HPRD, SPIKE; PMID 16169070, 16713569]; Fabp2 [HINT, IntAct; PMID 25910212, 25416956]; Krt31 [HuRI, IntAct; PMID 25416956, 32296183]; Krt33a [HuRI, IntAct; PMID 25416956, 32296183]; Krt33b [HuRI, IntAct; PMID 25416956, 32296183]; Krt34 [HuRI, IntAct; PMID 25416956, 32296183]; Med31 [HPRD, SPIKE; PMID 16169070, 16713569]; Pom121 [HPRD, HuRI, IntAct, SPIKE; PMID 16189514, 25416956, 16713569]; Ubqln1 [HuRI, IntAct; PMID 25416956, 32296183]; Ubqln4 [HPRD, SPIKE; PMID 16713569]

Target: Agr2
Identifier: O88312
Protein name: Anterior gradient protein 2 homolog